# External stimuli response > pathogen > effector-triggered immunity (ETI) network > EDS1-PAD4/SAG101 signalling heterodimers > component EDS1

Organism: Brachypodium distachyon
Source: MapMan bin assignment (PLAZA 5.0)

Genes assigned to this bin (1):
- LOC100824641 (protein EDS1L)

Identifier: 26.9.2.4.1
Parent bin: External stimuli response > pathogen > effector-triggered immunity (ETI) network > EDS1-PAD4/SAG101 signalling heterodimers
